Organism: Oryza sativa Kitaake
Source: MapMan bin assignment (PLAZA 5.0)

Genes assigned to this bin (3):
- OsKitaake02g111500
- OsKitaake07g069500
- OsKitaake02g169400

MapMan bin: Protein biosynthesis > ribosome biogenesis > small ribosomal subunit (SSU) > SSU proteome > component RPS15a
Identifier: 17.1.3.1.17
Parent bin: Protein biosynthesis > ribosome biogenesis > small ribosomal subunit (SSU) > SSU proteome
